# Protein homeostasis > autophagy > phagophore expansion > ATG8-binding cargo receptor activities > cargo receptor protein (PUX7/8/9/13)

Organism: Sequoiadendron giganteum
Source: MapMan bin assignment (PLAZA 5.0)

Genes assigned to this bin (1):
- SEGI_16894

Identifier: 19.3.3.1.4
Parent bin: Protein homeostasis > autophagy > phagophore expansion > ATG8-binding cargo receptor activities
